UDP-alpha-D-xylose biosynthesis in Gillisia mitskevichiae

Class: Nucleotide-sugar biosynthesis. Proteins placed by automatic annotation (unreviewed entries).

Other members. Genes: BC962_0373 (A0A495PY62)
